# Retrograde endocannabinoid signaling - Apodemus sylvaticus (European woodmouse)
KEGG pathway asyl04723
Organism: Apodemus sylvaticus (European woodmouse) (Eukaryotes > Animals > Mammals > Rodents)
Genes are placed on KEGG's reference pathway by orthology. The organism may not use every step.
Class: Organismal Systems > Nervous system

Interactions and regulation (reference wiring, genes placed by orthology)
L-Glutamate activates Gria1 group (Gria1, Gria2, Gria3, 127689862 [GRIA4]) and Grm1/Grm5.
Grm1/Grm5 activates 127689275 [GNAQ].
127689275 [GNAQ] activates Plcb2 group (Plcb2, Plcb1, Plcb4, Plcb3).
Plcb2 group activates Diacylglycerol.
Diacylglycerol activates Prkca/Prkcb/Prkcg.
D-myo-Inositol 1,4,5-trisphosphate activates Itpr1/Itpr2/Itpr3.
Calcium cation activates Prkca/Prkcb/Prkcg.
2-Arachidonoylglycerol activates Cnr1.
Cnr1 activates Gnai1 group (Gnai1, Gnai3, Gnai2, Gnao1, Gnb1, Gnb2, Gnb3, Gnb4, Gnb5, Gng2, Gng3, Gng4, Gng5, Gng7, Gng8, Gng10, Gng11, Gng14, Gng12, Gng13, Gngt1, Gngt2, 127686278 [GNG3], 127690213 [GNG4], 127684537 [GNG5], 127689520 [GNG5], 127694007 [GNG5], 127694204 [GNG5], 127696223 [GNG5]).
Gnai1 group activates Kcnj3 group (Kcnj3, Kcnj6, Kcnj9, Kcnj5) and Mapk1 group (Mapk1, Mapk3, Mapk8, Mapk9, Mapk10, Mapk12, Mapk11, Mapk14, Mapk13).
Gnai1 group inhibits Cacna1a/Cacna1b and Adcy1 group (Adcy1, Adcy2, Adcy3, Adcy4, Adcy5, Adcy6, Adcy7, Adcy8, Adcy9).
Anandamide activates Cnr1.
Adcy1 group activates 3',5'-Cyclic AMP.
3',5'-Cyclic AMP activates Prkaca/Prkacb.
2-Arachidonoylglycerol is linked to Cnr1 (relation type not given).
Cnr1 is linked to Gnai1 group (relation type not given).
Gnai1 group is linked to Adcy1 group (relation type not given).
Adcy1 group is linked to 3',5'-Cyclic AMP (relation type not given).
3',5'-Cyclic AMP is linked to Prkaca/Prkacb (relation type not given).
Prkaca/Prkacb inhibits Ndufv1 group (Ndufv1, Ndufv2, Ndufv3, Ndufa1, Ndufa2, Coxfa4l2, Coxfa4, Ndufa5, Ndufa6, Ndufa7, Ndufa8, Ndufa9, Ndufa10, Ndufab1, Ndufa11, Ndufa12, Ndufa13, Ndufb1, Ndufb2, Ndufb3, Ndufb4, Ndufb5, Ndufb6, Ndufb7, Ndufb8, Ndufb9, Ndufb10, Ndufb11, Ndufs1, Ndufs2, Ndufs3, Ndufs4, Ndufs5, Ndufs6, Ndufs7, Ndufs8, Ndufc1, Ndufc2, 127680581 [NDUFA12], 127664148 [NDUFB4]).
Anandamide is linked to Cnr1 (relation type not given).

Genes
Mgll (127678927): acylglycerol lipase [K01054; EC 3.1.1.23]
Prkca (127693343): classical protein kinase C alpha type [K02677; EC 2.7.11.13]
Ndufs1 (127692206): NADH dehydrogenase (ubiquinone) Fe-S protein 1 [K03934; EC 7.1.1.2]
Ndufs2 (127697008): NADH dehydrogenase (ubiquinone) Fe-S protein 2 [K03935; EC 7.1.1.2]
Ndufs3 (127685598): NADH dehydrogenase (ubiquinone) Fe-S protein 3 [K03936; EC 7.1.1.2]
Ndufs4 (127666804): NADH dehydrogenase (ubiquinone) Fe-S protein 4 [K03937]
Ndufs5 (127681237): NADH dehydrogenase (ubiquinone) Fe-S protein 5 [K03938]
Ndufs6 (127666837): NADH dehydrogenase (ubiquinone) Fe-S protein 6 [K03939]
Ndufs7 (127670374): NADH dehydrogenase (ubiquinone) Fe-S protein 7 [K03940; EC 7.1.1.2]
Ndufs8 (127693297): NADH dehydrogenase (ubiquinone) Fe-S protein 8 [K03941; EC 7.1.1.2]
Ndufv1 (127693152): NADH dehydrogenase (ubiquinone) flavoprotein 1 [K03942; EC 7.1.1.2]
Ndufv2 (127692884): NADH dehydrogenase (ubiquinone) flavoprotein 2 [K03943; EC 7.1.1.2]
Ndufv3 (127669591): NADH dehydrogenase (ubiquinone) flavoprotein 3 [K03944]
Ndufa1 (127675348): NADH dehydrogenase (ubiquinone) 1 alpha subcomplex subunit 1 [K03945]
Ndufa2 (127664230): NADH dehydrogenase (ubiquinone) 1 alpha subcomplex subunit 2 [K03946]
Coxfa4l2 (127670967): NADH dehydrogenase (ubiquinone) 1 alpha subcomplex subunit 4 [K03948]
Coxfa4 (127678360): NADH dehydrogenase (ubiquinone) 1 alpha subcomplex subunit 4 [K03948]
Ndufa5 (127678391): NADH dehydrogenase (ubiquinone) 1 alpha subcomplex subunit 5 [K03949]
Ndufa6 (127668216): NADH dehydrogenase (ubiquinone) 1 alpha subcomplex subunit 6 [K03950]
Ndufa7 (127670899): NADH dehydrogenase (ubiquinone) 1 alpha subcomplex subunit 7 [K03951]
Ndufa8 (127685297): NADH dehydrogenase (ubiquinone) 1 alpha subcomplex subunit 8 [K03952]
Ndufa9 (127679229): NADH dehydrogenase (ubiquinone) 1 alpha subcomplex subunit 9 [K03953]
Ndufa10 (127692513): NADH dehydrogenase (ubiquinone) 1 alpha subcomplex subunit 10 [K03954]
Ndufab1 (127697036): NADH dehydrogenase (ubiquinone) 1 alpha/beta subcomplex 1, acyl-carrier protein [K03955]
Ndufa11 (127692414): NADH dehydrogenase (ubiquinone) 1 alpha subcomplex subunit 11 [K03956]
Ndufb1 (127687022): NADH dehydrogenase (ubiquinone) 1 beta subcomplex subunit 1 [K03957]
Ndufb2 (127678505): NADH dehydrogenase (ubiquinone) 1 beta subcomplex subunit 2 [K03958]
Ndufb3 (127692159): NADH dehydrogenase (ubiquinone) 1 beta subcomplex subunit 3 [K03959]
127664148: NADH dehydrogenase (ubiquinone) 1 beta subcomplex subunit 4 [K03960]
Ndufb4 (127665814): NADH dehydrogenase (ubiquinone) 1 beta subcomplex subunit 4 [K03960]
Ndufb5 (127683431): NADH dehydrogenase (ubiquinone) 1 beta subcomplex subunit 5 [K03961]
Ndufb6 (127680645): NADH dehydrogenase (ubiquinone) 1 beta subcomplex subunit 6 [K03962]
Ndufb7 (127671484): NADH dehydrogenase (ubiquinone) 1 beta subcomplex subunit 7 [K03963]
Ndufb8 (127686980): NADH dehydrogenase (ubiquinone) 1 beta subcomplex subunit 8 [K03964]
Ndufb9 (127667931): NADH dehydrogenase (ubiquinone) 1 beta subcomplex subunit 9 [K03965]
Ndufb10 (127694052): NADH dehydrogenase (ubiquinone) 1 beta subcomplex subunit 10 [K03966]
Ndufc1 (127683366): NADH dehydrogenase (ubiquinone) 1 subunit C1 [K03967]
Ndufc2 (127665839): NADH dehydrogenase (ubiquinone) 1 subunit C2 [K03968]
Cnr1 (127680624): (RefSeq) cannabinoid receptor 1 [K04277]
Cacna1a (127671541): voltage-dependent calcium channel P/Q type alpha-1A [K04344]
Prkaca (127671704): (RefSeq) cAMP-dependent protein kinase catalytic subunit alpha [K04345; EC 2.7.11.11]
Prkacb (127682569): (RefSeq) cAMP-dependent protein kinase catalytic subunit beta isoform X1 [K04345; EC 2.7.11.11]
Gng14 (127672173): (RefSeq) putative guanine nucleotide-binding protein G(I)/G(S)/G(O) subunit gamma-14 [K04347]
Gng12 (127678714): (RefSeq) guanine nucleotide-binding protein G(I)/G(S)/G(O) subunit gamma-12 [K04347]
Mapk1 (127665757): (RefSeq) mitogen-activated protein kinase 1 [K04371; EC 2.7.11.24]
Mapk3 (127696363): (RefSeq) mitogen-activated protein kinase 3 [K04371; EC 2.7.11.24]
Mapk8 (127690613): mitogen-activated protein kinase 8/9/10 (c-Jun N-terminal kinase) [K04440; EC 2.7.11.24]
Mapk9 (127693530): mitogen-activated protein kinase 8/9/10 (c-Jun N-terminal kinase) [K04440; EC 2.7.11.24]
Mapk10 (127696261): mitogen-activated protein kinase 8/9/10 (c-Jun N-terminal kinase) [K04440; EC 2.7.11.24]
Mapk12 (127667557): p38 MAP kinase [K04441; EC 2.7.11.24]
Mapk11 (127667558): p38 MAP kinase [K04441; EC 2.7.11.24]
Mapk14 (127669916): p38 MAP kinase [K04441; EC 2.7.11.24]
Mapk13 (127669983): p38 MAP kinase [K04441; EC 2.7.11.24]
Gnao1 (127672141): (RefSeq) guanine nucleotide-binding protein G(o) subunit alpha isoform X1 [K04534]
Gnb1 (127681767): (RefSeq) guanine nucleotide-binding protein G(I)/G(S)/G(T) subunit beta-1 isoform X1 [K04536]
Gnb2 (127673391): (RefSeq) guanine nucleotide-binding protein G(I)/G(S)/G(T) subunit beta-2 [K04537]
Gnb4 (127683429): (RefSeq) guanine nucleotide-binding protein subunit beta-4 [K04538]
Gnb5 (127688806): (RefSeq) guanine nucleotide-binding protein subunit beta-5 [K04539]
127686278: guanine nucleotide-binding protein G(I)/G(S)/G(O) subunit gamma-3-like [K04540]
Gng3 (127690999): (RefSeq) guanine nucleotide-binding protein G(I)/G(S)/G(O) subunit gamma-3 [K04540]
Gng4 (127665015): (RefSeq) guanine nucleotide-binding protein G(I)/G(S)/G(O) subunit gamma-4 [K04541]
127690213: guanine nucleotide-binding protein G(I)/G(S)/G(O) subunit gamma-4-like [K04541]
Gng5 (127682578): (RefSeq) guanine nucleotide-binding protein G(I)/G(S)/G(O) subunit gamma-5 [K04542]
127684537: guanine nucleotide-binding protein G(I)/G(S)/G(O) subunit gamma-5-like [K04542]
127689520: guanine nucleotide-binding protein G(I)/G(S)/G(O) subunit gamma-5-like [K04542]
127694007: guanine nucleotide-binding protein G(I)/G(S)/G(O) subunit gamma-5-like [K04542]
127694204: guanine nucleotide-binding protein G(I)/G(S)/G(O) subunit gamma-5-like [K04542]
127696223: guanine nucleotide-binding protein G(I)/G(S)/G(O) subunit gamma-5-like [K04542]
Gng7 (127670838): (RefSeq) guanine nucleotide-binding protein G(I)/G(S)/G(O) subunit gamma-7 [K04543]
Gng8 (127684042): (RefSeq) guanine nucleotide-binding protein G(I)/G(S)/G(O) subunit gamma-8 [K04544]
Gng10 (127680830): (RefSeq) guanine nucleotide-binding protein G(I)/G(S)/G(O) subunit gamma-10 [K04545]
Gng11 (127678334): (RefSeq) guanine nucleotide-binding protein G(I)/G(S)/G(O) subunit gamma-11 [K04546]
Gng13 (127694336): (RefSeq) guanine nucleotide-binding protein G(I)/G(S)/G(O) subunit gamma-13 [K04547]
Gngt1 (127677333): (RefSeq) guanine nucleotide-binding protein G(T) subunit gamma-T1 [K04548]
Gngt2 (127693607): (RefSeq) guanine nucleotide-binding protein G(I)/G(S)/G(O) subunit gamma-T2 [K04549]
Grm1 (127673678): (RefSeq) metabotropic glutamate receptor 1 isoform X1 [K04603]
Grm5 (127681427): (RefSeq) metabotropic glutamate receptor 5 isoform X1 [K04604]
Gnai1 (127678282): (RefSeq) guanine nucleotide-binding protein G(i) subunit alpha-1 [K04630]
Gnai3 (127682810): (RefSeq) guanine nucleotide-binding protein G(i) subunit alpha-3 [K04630]
Gnai2 (127688565): (RefSeq) guanine nucleotide-binding protein G(i) subunit alpha-2 [K04630]
127689275: guanine nucleotide-binding protein G(q) subunit alpha [K04634]
Cacna1b (127685028): voltage-dependent calcium channel N type alpha-1B [K04849]
Cacna1c (127679108): voltage-dependent calcium channel L type alpha-1C [K04850]
Cacna1d (127690805): voltage-dependent calcium channel L type alpha-1D [K04851]
Cacna1f (127675539): voltage-dependent calcium channel L type alpha-1F [K04853]
Cacna1s (127697637): voltage-dependent calcium channel L type alpha-1S [K04857]
Itpr1 (127679010): inositol 1,4,5-triphosphate receptor type 1 [K04958]
Itpr2 (127679408): inositol 1,4,5-triphosphate receptor type 2 [K04959]
Itpr3 (127670232): inositol 1,4,5-triphosphate receptor type 3 [K04960]
Kcnj3 (127684167): potassium inwardly-rectifying channel subfamily J member 3 [K04997]
Kcnj5 (127689267): potassium inwardly-rectifying channel subfamily J member 5 [K04999]
Kcnj6 (127666098): potassium inwardly-rectifying channel subfamily J member 6 [K05000]
Kcnj9 (127697485): potassium inwardly-rectifying channel subfamily J member 9 [K05002]
Gabra3 (127674928): gamma-aminobutyric acid receptor subunit alpha [K05175]
Gabra5 (127682118): gamma-aminobutyric acid receptor subunit alpha [K05175]
Gabra6 (127694110): gamma-aminobutyric acid receptor subunit alpha [K05175]
Gabra1 (127694115): gamma-aminobutyric acid receptor subunit alpha [K05175]
Gabra4 (127696071): gamma-aminobutyric acid receptor subunit alpha [K05175]
Gabra2 (127696140): gamma-aminobutyric acid receptor subunit alpha [K05175]
Gabrb3 (127682100): gamma-aminobutyric acid receptor subunit beta [K05181]
Gabrb2 (127694337): gamma-aminobutyric acid receptor subunit beta [K05181]
Gabrb1 (127696555): gamma-aminobutyric acid receptor subunit beta [K05181]
Gabrd (127681766): gamma-aminobutyric acid receptor subunit delta [K05184]
Gabre (127675462): gamma-aminobutyric acid receptor subunit epsilon [K05185]
Gabrg3 (127682130): gamma-aminobutyric acid receptor subunit gamma [K05186]
Gabrg2 (127694083): gamma-aminobutyric acid receptor subunit gamma [K05186]
Gabrg1 (127696159): gamma-aminobutyric acid receptor subunit gamma [K05186]
Gabrp (127695286): gamma-aminobutyric acid receptor subunit pi [K05189]
Gabrr3 (127666348): gamma-aminobutyric acid receptor subunit rho [K05190]
Gabrr2 (127680618): gamma-aminobutyric acid receptor subunit rho [K05190]
127680622: gamma-aminobutyric acid receptor subunit rho [K05190]
Gabrq (127675658): gamma-aminobutyric acid receptor subunit theta [K05192]
Gria1 (127693974): glutamate receptor 1 [K05197]
Gria2 (127683236): glutamate receptor 2 [K05198]
Gria3 (127675176): glutamate receptor 3 [K05199]
127689862: glutamate receptor 4 [K05200]
Plcb2 (127685738): phosphatidylinositol phospholipase C, beta [K05858; EC 3.1.4.11]
Plcb1 (127685966): phosphatidylinositol phospholipase C, beta [K05858; EC 3.1.4.11]
Plcb4 (127685968): phosphatidylinositol phospholipase C, beta [K05858; EC 3.1.4.11]
Plcb3 (127691402): phosphatidylinositol phospholipase C, beta [K05858; EC 3.1.4.11]
Gnb3 (127679195): (RefSeq) guanine nucleotide-binding protein G(I)/G(S)/G(T) subunit beta-3 [K07825]
Gng2 (127691709): (RefSeq) guanine nucleotide-binding protein G(I)/G(S)/G(O) subunit gamma-2 [K07826]
Adcy1 (127696442): adenylate cyclase 1 [K08041; EC 4.6.1.1]
Adcy2 (127666926): adenylate cyclase 2 [K08042; EC 4.6.1.1]
Adcy3 (127687495): adenylate cyclase 3 [K08043; EC 4.6.1.1]
Adcy4 (127691508): adenylate cyclase 4 [K08044; EC 4.6.1.1]
Adcy5 (127665838): adenylate cyclase 5 [K08045; EC 4.6.1.1]
Adcy6 (127667497): adenylate cyclase 6 [K08046; EC 4.6.1.1]
Adcy7 (127671874): adenylate cyclase 7 [K08047; EC 4.6.1.1]
Adcy8 (127668054): adenylate cyclase 8 [K08048; EC 4.6.1.1]
Adcy9 (127694074): adenylate cyclase 9 [K08049; EC 4.6.1.1]
Ndufb11 (127674790): NADH dehydrogenase (ubiquinone) 1 beta subcomplex subunit 11 [K11351]
Ndufa12 (127670946): NADH dehydrogenase (ubiquinone) 1 alpha subcomplex subunit 12 [K11352]
127680581: NADH dehydrogenase (ubiquinone) 1 alpha subcomplex subunit 12 [K11352]
Ndufa13 (127668724): NADH dehydrogenase (ubiquinone) 1 alpha subcomplex subunit 13 [K11353]
Ptgs2 (127697694): prostaglandin-endoperoxide synthase 2 [K11987; EC 1.14.99.1]
Slc17a8 (127670533): MFS transporter, ACS family, solute carrier family 17 (sodium-dependent inorganic phosphate cotransporter), member 6/7/8 [K12302]
Slc17a6 (127682166): MFS transporter, ACS family, solute carrier family 17 (sodium-dependent inorganic phosphate cotransporter), member 6/7/8 [K12302]
Slc17a7 (127682409): MFS transporter, ACS family, solute carrier family 17 (sodium-dependent inorganic phosphate cotransporter), member 6/7/8 [K12302]
Abhd6 (127690658): abhydrolase domain-containing protein 6 [K13700; EC 3.1.1.23]
Daglb (127673106): sn1-specific diacylglycerol lipase [K13806; EC 3.1.1.116]
Dagla (127690617): sn1-specific diacylglycerol lipase [K13806; EC 3.1.1.116]
Slc32a1 (127686185): solute carrier family 32 (vesicular inhibitory amino acid transporter) [K15015]
127691971: regulating synaptic membrane exocytosis protein 1 [K15291]
Faah (127681105): fatty acid amide hydrolase [K15528; EC 3.5.1.99]
Prkcb (127696960): classical protein kinase C beta type [K19662; EC 2.7.11.13]
Prkcg (127667109): classical protein kinase C gamma type [K19663; EC 2.7.11.13]
